Organism: Soboliphyme baturini. Proteins placed by automatic annotation (unreviewed entries).

Other members. Genes: SBAD_LOCUS7846 (A0A183IW49)

Pathway: sulfate assimilation (sulfur metabolism) in Soboliphyme baturini.
